Glycine biosynthesis in Haloferax marinisediminis

Class: Amino-acid biosynthesis. Proteins placed by automatic annotation (unreviewed entries).

Sub-pathway: glycine from L-serine
Step 1 of 1: glycine hydroxymethyltransferase (EC 2.1.2.1). Genes: glyA (GJR98_09090, A0A6G1Z2U8)
  (6R)-5,10-methylene-5,6,7,8-tetrahydrofolate + glycine + H2O = (6S)-5,6,7,8-tetrahydrofolate + L-serine [RHEA:15481]
